EMBL GEMs Micrococcus terreus CGMCC 1 7054: Fatty acid activation
Organism: Micrococcus terreus CGMCC 1 7054
3 reactions and 4 genes.
The model file names no subsystems; reactions are grouped by the subsystem or pathway that their identifiers have in BiGG, VMH, KEGG or MetaCyc, so a group may be only a fragment of its pathway.

- ATP + CoA + Hexadecanoate (n-C16:0) => AMP + Palmitoyl-CoA (n-C16:0CoA) + Diphosphate in the cytosol. Fatty acid  CoA ligase  hexadecanoate (EC 6.2.1.3), encoded by WP_091692919.1 or WP_091695533.1 or WP_091696493.1 or WP_091698091.1.
- ATP + CoA + Hexadecenoate (n-C16:1) => AMP + Hexadecenoyl-CoA (n-C16:1CoA) + Diphosphate in the cytosol. Fatty acid  CoA ligase  hexadecenoate, encoded by WP_091692919.1 or WP_091695533.1.
- ATP + CoA + Octadecenoate (n-C18:1) => AMP + Octadecenoyl-CoA (n-C18:1CoA) + Diphosphate in the cytosol. Fatty acid  CoA ligase  octadecenoate, encoded by WP_091692919.1 or WP_091695533.1.